Organism: Thermobispora bispora DSM 43833. Proteins placed by automatic annotation (unreviewed entries).

Sub-pathway: L-homocysteine from S-adenosyl-L-homocysteine
Step 1 of 1: adenosylhomocysteinase (EC 3.13.2.1). Genes: ahcY (Tbis_0763, D6Y6B5), ahcY (Tbis_0764, D6Y6B6)
  S-adenosyl-L-homocysteine + H2O = L-homocysteine + adenosine [RHEA:21708]

Pathway: L-homocysteine biosynthesis (amino-acid biosynthesis) in Thermobispora bispora DSM 43833.
